Heme O biosynthesis in Hyphomicrobium album

Class: Porphyrin-containing compound metabolism. Proteins placed by automatic annotation (unreviewed entries).

Sub-pathway: heme O from protoheme
Step 1 of 1: heme o synthase (EC 2.5.1.141). Genes: ctaB (GIW81_09020, A0A6I3KFU2)
  heme b + (2E,6E)-farnesyl diphosphate + H2O = Fe(II)-heme o + diphosphate [RHEA:28070]
